2-deoxy-D-ribose 1-phosphate degradation in Actinomyces urogenitalis DSM 15434

Class: Carbohydrate degradation. Proteins placed by automatic annotation (unreviewed entries).

Sub-pathway: D-glyceraldehyde 3-phosphate and acetaldehyde from 2-deoxy-alpha-D-ribose 1-phosphate
Step 2 of 2: deoxyribose-phosphate aldolase (EC 4.1.2.4). Genes: deoC (HMPREF0058_1607, C0W6W3)
  2-deoxy-D-ribose 5-phosphate = D-glyceraldehyde 3-phosphate + acetaldehyde [RHEA:12821]
